A KEGG organism pathway
Organism: Acinetobacter cumulans (Prokaryotes > Bacteria > other Gammaproteobacteria > Acinetobacter)
Derived from the reference map by orthology, which does not show that the pathway is active here.

## Genes
C9E88_000875: 16S ribosomal RNA [K01977]
C9E88_001620: 16S ribosomal RNA [K01977]
C9E88_003160: 16S ribosomal RNA [K01977]
C9E88_004180: 16S ribosomal RNA [K01977]
C9E88_004410: 16S ribosomal RNA [K01977]
C9E88_007150: 16S ribosomal RNA [K01977]
C9E88_011620: 16S ribosomal RNA [K01977]
C9E88_000860: 23S ribosomal RNA [K01980]
C9E88_001605: 23S ribosomal RNA [K01980]
C9E88_003145: 23S ribosomal RNA [K01980]
C9E88_004165: 23S ribosomal RNA [K01980]
C9E88_004425: 23S ribosomal RNA [K01980]
C9E88_007165: 23S ribosomal RNA [K01980]
C9E88_011635: 23S ribosomal RNA [K01980]
rrf (C9E88_000855): 5S ribosomal RNA [K01985]
rrf (C9E88_001600): 5S ribosomal RNA [K01985]
rrf (C9E88_003140): 5S ribosomal RNA [K01985]
rrf (C9E88_004160): 5S ribosomal RNA [K01985]
rrf (C9E88_004430): 5S ribosomal RNA [K01985]
rrf (C9E88_007170): 5S ribosomal RNA [K01985]
rrf (C9E88_011640): 5S ribosomal RNA [K01985]
rpsA (C9E88_013640): 30S ribosomal protein S1 [K02945]
rpsB (C9E88_014820): 30S ribosomal protein S2 [K02967]
rpsC (C9E88_001975): 30S ribosomal protein S3 [K02982]
rpsD (C9E88_001885): 30S ribosomal protein S4 [K02986]
rpsE (C9E88_001920): 30S ribosomal protein S5 [K02988]
rpsF (C9E88_013350): 30S ribosomal protein S6 [K02990]
rpsG (C9E88_007560): 30S ribosomal protein S7 [K02992]
rpsH (C9E88_001935): 30S ribosomal protein S8 [K02994]
rpsI (C9E88_000805): 30S ribosomal protein S9 [K02996]
rpsJ (C9E88_002010): 30S ribosomal protein S10 [K02946]
rpsK (C9E88_001890): 30S ribosomal protein S11 [K02948]
rpsL (C9E88_007555): 30S ribosomal protein S12 [K02950]
rpsM (C9E88_001895): 30S ribosomal protein S13 [K02952]
rpsN (C9E88_001940): 30S ribosomal protein S14 [K02954]
rpsO (C9E88_005695): 30S ribosomal protein S15 [K02956]
rpsP (C9E88_002375): 30S ribosomal protein S16 [K02959]
rpsQ (C9E88_001960): 30S ribosomal protein S17 [K02961]
rpsR (C9E88_013355): 30S ribosomal protein S18 [K02963]
rpsS (C9E88_001985): 30S ribosomal protein S19 [K02965]
rpsT (C9E88_010655): 30S ribosomal protein S20 [K02968]
rpsU (C9E88_009975): 30S ribosomal protein S21 [K02970]
rplA (C9E88_005515): 50S ribosomal protein L1 [K02863]
rplB (C9E88_001990): 50S ribosomal protein L2 [K02886]
rplC (C9E88_002005): 50S ribosomal protein L3 [K02906]
rplD (C9E88_002000): 50S ribosomal protein L4 [K02926]
rplE (C9E88_001945): 50S ribosomal protein L5 [K02931]
rplF (C9E88_001930): 50S ribosomal protein L6 [K02933]
rplI (C9E88_013360): 50S ribosomal protein L9 [K02939]
rplJ (C9E88_005520): 50S ribosomal protein L10 [K02864]
rplK (C9E88_005510): 50S ribosomal protein L11 [K02867]
rplL (C9E88_005525): 50S ribosomal protein L7/L12 [K02935]
rplM (C9E88_000800): 50S ribosomal protein L13 [K02871]
rplN (C9E88_001955): 50S ribosomal protein L14 [K02874]
rplO (C9E88_001910): 50S ribosomal protein L15 [K02876]
rplP (C9E88_001970): 50S ribosomal protein L16 [K02878]
rplQ (C9E88_001875): 50S ribosomal protein L17 [K02879]
rplR (C9E88_001925): 50S ribosomal protein L18 [K02881]
rplS (C9E88_002360): 50S ribosomal protein L19 [K02884]
rplT (C9E88_006995): 50S ribosomal protein L20 [K02887]
rplU (C9E88_015905): 50S ribosomal protein L21 [K02888]
rplU (C9E88_17080): 50S ribosomal protein L21 [K02888]
rplV (C9E88_001980): 50S ribosomal protein L22 [K02890]
rplW (C9E88_001995): 50S ribosomal protein L23 [K02892]
rplX (C9E88_001950): 50S ribosomal protein L24 [K02895]
rplY (C9E88_015765): 50S ribosomal protein L25 [K02897]
rplY (C9E88_17220): 50S ribosomal protein L25 [K02897]
rpmA (C9E88_015900): 50S ribosomal protein L27 [K02899]
rpmA (C9E88_17085): 50S ribosomal protein L27 [K02899]
rpmB (C9E88_006370): 50S ribosomal protein L28 [K02902]
rpmC (C9E88_001965): 50S ribosomal protein L29 [K02904]
rpmD (C9E88_001915): 50S ribosomal protein L30 [K02907]
C9E88_002205: type
rpmE (C9E88_009565): 50S ribosomal protein L31 [K02909]
rpmF (C9E88_007515): 50S ribosomal protein L32 [K02911]
rpmG (C9E88_006365): 50S ribosomal protein L33 [K02913]
rpmH (C9E88_004280): 50S ribosomal protein L34 [K02914]
rpmI (C9E88_006990): 50S ribosomal protein L35 [K02916]
rpmJ (C9E88_001900): 50S ribosomal protein L36 [K02919]

This pathway is Ribosome - Acinetobacter cumulans.
KEGG pathway acum03010
Class: Genetic Information Processing > Translation
